Pathway: Selenocompound metabolism - Erythrobacter sp. THAF29
KEGG pathway erf00450
Organism: Erythrobacter sp. THAF29 (Prokaryotes > Bacteria > Alphaproteobacteria > Erythrobacter)
Genes are placed on KEGG's reference pathway by orthology. The organism may not use every step.
Class: Metabolism > Metabolism of other amino acids

Reactions
  L-Selenocysteine => L-Alanine + Hydrogen selenide. L-Selenocysteine + Reduced acceptor <=> Hydrogen selenide + L-Alanine + Acceptor (R03599, EC 4.4.1.16). Catalysed by cysteine desulfurase / selenocysteine lyase: sufS (FIU90_02590).
  Selenate => Adenylyl selenate. ATP + Selenate <=> Diphosphate + Adenylyl selenate (R04929, EC 2.7.7.4). Catalysed by bifunctional enzyme CysN/CysC: cysNC (FIU90_01485); sulfate adenylyltransferase subunit 2: cysD (FIU90_01480).
  L-Selenocystathionine => Selenohomocysteine. L-Selenocystathionine + H2O <=> Selenohomocysteine + Ammonia + Pyruvate (R04941, EC 4.4.1.13). Catalysed by cysteine-S-conjugate beta-lyase: metC (FIU90_06015).
  Selenohomocysteine => L-Selenomethionine. Selenohomocysteine + 5-Methyltetrahydropteroyltri-L-glutamate <=> L-Selenomethionine + Tetrahydropteroyltri-L-glutamate (R09365, EC 2.1.1.13). Catalysed by 5-methyltetrahydrofolate--homocysteine methyltransferase: metH1 (FIU90_14950), metH2 (FIU90_14955).
  L-Selenomethionine => Methaneselenol. L-Selenomethionine + H2O <=> Methaneselenol + Ammonia + 2-Oxobutanoate (R04770, EC 4.4.1.11). Catalysed by methionine-gamma-lyase: mdeA2 (FIU90_14470).
  L-Selenomethionine => Selenomethionyl-tRNA(Met). ATP + L-Selenomethionine + tRNA(Met) <=> AMP + Diphosphate + Selenomethionyl-tRNA(Met) (R04773, EC 6.1.1.10). Catalysed by methionyl-tRNA synthetase: metG (FIU90_10265).
  Selenite => Hydrogen selenide. Hydrogen selenide + 3 NADP+ + 3 H2O <=> Selenite + 3 NADPH + 5 H+ (R03596, EC 1.8.1.9). Catalysed by thioredoxin reductase (NADPH): trxB1 (FIU90_06270), trxB2 (FIU90_08670).
  Methylselenic acid => Methaneselenol. 2 NADPH + 2 H+ + Methylselenic acid <=> 2 NADP+ + 2 H2O + Methaneselenol (R09372, EC 1.8.1.9). Catalysed by thioredoxin reductase (NADPH): trxB1, trxB2.
